(R)-pantothenate biosynthesis in Saccharibacillus brassicae

Class: Cofactor biosynthesis. Proteins placed by automatic annotation (unreviewed entries).

Sub-pathway: (R)-pantoate from 3-methyl-2-oxobutanoate
Step 1 of 2: 3-methyl-2-oxobutanoate hydroxymethyltransferase (EC 2.1.2.11). Genes: panB (FFV09_00600, A0A4Y6UQZ8)
  (6R)-5,10-methylene-5,6,7,8-tetrahydrofolate + 3-methyl-2-oxobutanoate + H2O = 2-dehydropantoate + (6S)-5,6,7,8-tetrahydrofolate [RHEA:11824]
Step 2 of 2: 2-dehydropantoate 2-reductase (EC 1.1.1.169). Genes: FFV09_02860 (A0A4Y6UU42)
  (R)-pantoate + NADP(+) = 2-dehydropantoate + NADPH + H(+) [RHEA:16233]

Sub-pathway: beta-alanine from L-aspartate
Step 1 of 1: aspartate 1-decarboxylase (EC 4.1.1.11). Genes: panD (FFV09_00590, A0A4Y6UPB4)
  L-aspartate + H(+) = beta-alanine + CO2 [RHEA:19497]

Sub-pathway: (R)-pantothenate from (R)-pantoate and beta-alanine
Step 1 of 1: pantoate--beta-alanine ligase (AMP-forming) (EC 6.3.2.1). Genes: panC (FFV09_00595, A0A4Y6UPC5)
  (R)-pantoate + beta-alanine + ATP = (R)-pantothenate + AMP + diphosphate + H(+) [RHEA:10912]
